One subsystem of EMBL GEMs Halomonas desiderata SP1, a genome-scale metabolic model of Halomonas desiderata SP1: 12 reactions and 17 genes.
The model file names no subsystems; reactions are grouped by the subsystem or pathway that their identifiers have in BiGG, VMH, KEGG or MetaCyc, so a group may be only a fragment of its pathway.

1. Aspartate-semialdehyde dehydrogenase, EC 1.2.1.11
   L-Aspartate 4-semialdehyde + NADP+ + Phosphate ⇌ 4-Phospho-L-aspartate + H+ + NADPH  (cytosol)
   Genes: WP_086508772.1

2. Aspartate kinase, EC 2.7.2.4
   L-Aspartate + ATP ⇌ 4-Phospho-L-aspartate + ADP  (cytosol)
   Genes: WP_086509286.1 or WP_086511746.1

3. L-allo-threonine dehydrogenase, EC 1.1.1.381
   L-Allo-threonine + NADP+ ⇌ L-2-Amino-3-oxobutanoate + H+ + NADPH  (cytosol)
   Genes: WP_086509711.1 or WP_086510274.1

4. Dihydrodipicolinate synthase
   L-Aspartate 4-semialdehyde + Pyruvate → 2,3-Dihydrodipicolinate + H+ + 2 H2O  (cytosol)
   Genes: dapA [WP_010629732_1]

5. Dihydrodipicolinate reductase (NADPH), EC 1.3.1.26
   2,3-Dihydrodipicolinate + H+ + NADPH → NADP+ + 2,3,4,5-Tetrahydrodipicolinate  (cytosol)
   Genes: WP_086510469.1

6. Tetrahydrodipicolinate succinylase, EC 2.3.1.117
   H2O + Succinyl-CoA + 2,3,4,5-Tetrahydrodipicolinate → CoA + N-Succinyl-2-L-amino-6-oxoheptanedioate  (cytosol)
   Genes: WP_086508764.1 or WP_086509350.1

7. Succinyldiaminopimelate transaminase, EC 2.6.1.17
   2-Oxoglutarate + N-Succinyl-LL-2,6-diaminoheptanedioate ⇌ L-Glutamate + N-Succinyl-2-L-amino-6-oxoheptanedioate  (cytosol)
   Genes: C4S71_RS05545 [WP_086508150_1] or WP_086509348.1

8. Homoserine kinase, EC 2.7.1.39
   ATP + L-Homoserine → ADP + H+ + O-Phospho-L-homoserine  (cytosol)
   Genes: WP_086508660.1

9. Threonine synthase, EC 4.2.3.1
   H2O + O-Phospho-L-homoserine → Phosphate + L-Threonine  (cytosol)
   Genes: WP_086508981.1

10. Succinyl-diaminopimelate desuccinylase, EC 3.5.1.18
   H2O + N-Succinyl-LL-2,6-diaminoheptanedioate → LL-2,6-Diaminoheptanedioate + Succinate  (cytosol)
   Genes: WP_086508437.1 or dapE [WP_086509351_1]

11. Diaminopimelate epimerase, EC 5.1.1.7
   LL-2,6-Diaminoheptanedioate ⇌ Meso-2,6-Diaminoheptanedioate  (cytosol)
   Genes: dapF [WP_086511730_1]

12. Diaminopimelate decarboxylase, EC 4.1.1.20
   Meso-2,6-Diaminoheptanedioate + H+ → CO2 + L-Lysine  (cytosol)
   Genes: WP_086511731.1

Subsystem: Threonine and Lysine Metabolism